Organism: Haloarcula marismortui ATCC 43049. Proteins placed by automatic annotation (unreviewed entries).

Member: 8-amino-7-oxononanoate carboxylating dehydrogenase (EC 2.6.1.121). Genes: gdhA3 (rrnAC0884, Q5V3P0)
  (8S)-8-amino-7-oxononanoate + L-lysyl-[protein] + CO2 = (7R,8S)-8-amino-7-(carboxyamino)nonanoate + (S)-2-amino-6-oxohexanoyl-[protein] + 2 H(+) [RHEA:63660]
  N(6)-[(2S,3R)-2-amino-8-carboxyoctan-3-yl]-L-lysyl-[protein] + CO2 + NAD(+) + H2O = (7R,8S)-8-amino-7-(carboxyamino)nonanoate + (S)-2-amino-6-oxohexanoyl-[protein] + NADH + 3 H(+) [RHEA:63676]
  N(6)-[(2S,3R)-2-amino-8-carboxyoctan-3-yl]-L-lysyl-[protein] + CO2 + NADP(+) + H2O = (7R,8S)-8-amino-7-(carboxyamino)nonanoate + (S)-2-amino-6-oxohexanoyl-[protein] + NADPH + 3 H(+) [RHEA:63668]
  (8S)-8-amino-7-oxononanoate + L-lysyl-[protein] + NADPH + H(+) = N(6)-[(2S,3R)-2-amino-8-carboxyoctan-3-yl]-L-lysyl-[protein] + NADP(+) + H2O [RHEA:63664]
  (8S)-8-amino-7-oxononanoate + L-lysyl-[protein] + NADH + H(+) = N(6)-[(2S,3R)-2-amino-8-carboxyoctan-3-yl]-L-lysyl-[protein] + NAD(+) + H2O [RHEA:63672]

Pathway: biotin biosynthesis (cofactor biosynthesis) in Haloarcula marismortui ATCC 43049.
